allantoin degradation to glyoxylate II

Organism: Sphagnum fallax
Source: SfallaxCyc enzyme list, placed on PMN pathways by enzyme name (computationally predicted pathway/genome database)

Identifier: PWY-5692
Pathway class: Allantoin Degradation
Sub-pathways: allantoin degradation to ureidoglycolate II (ammonia producing)
Evidence in the reference record: experimental
References: PMID 10860551

Summary (from the reference record of this pathway):
As part of the allantoin degradation pathway, allantoate can be converted to S-ureidoglycolate in two routes. In one route (EC 3.5.3.4) the nitrogen is liberated as urea and in the other (EC 3.5.3.9) it is liberated as ammonia (the later route is performed in two steps, via the intermediate a (-)-ureidoglycine). In addition, there are two possible routes from S-ureidoglycolate to glyoxylate: In one route (EC 4.3.2.3) nitrogen is liberated as urea, and the other (EC 3.5.3.19) it is liberated as ammonia. There has been an ongoing debate which of these routes is used by the soy bean plant Glycine max. Early reports found that different cultivars were utilizing different routes [PMID 16664492, 16664133, 16665292, 16666035, 10944160]. Specifically, [PMID 16666035] reported that this plant is the first organism in which the whole pathway proceeds without production of urea, and this pathway is described here. It should be noted that a later study questioned this statement, suggesting that the previous investigations may have been misled by side effects of the enzyme inhibitor used. That study proposed that both cultivars are utilizing the same degradation pathway, in which the route from allantoate to S-ureidoglycolate involves the production of ammonia, while the conversion of S-ureidoglycolate to glyoxylate was carried out by EC 4.3.2.3, resulting in production of urea [PMID 15020640] (see allantoin degradation to glyoxylate III).

Reaction steps:
[allantoin degradation to ureidoglycolate II (ammonia producing)]
1. (S)-(+)-allantoin [out] + H+ [out] => (S)-(+)-allantoin [in] + H+ [in] (TRANS-RXN0-444; location: inner membrane (sensu Gram-negative Bacteria))
   no enzyme is linked to this step in the database
2. (S)-(+)-allantoin + H2O => H+ + allantoate (EC 3.5.2.5; ALLANTOINASE-RXN)
   enzyme: allantoinase, encoded by Sphfalx03G010200
3. 2 H+ + allantoate + H2O => (S)-ureidoglycine + ammonium + CO2 (EC 3.5.3.9; ALLANTOATE-DEIMINASE-RXN)
   enzyme: allantoate amidohydrolase, encoded by Sphfalx17G102700
4. (S)-ureidoglycine + H2O => (S)-ureidoglycolate + ammonium (EC 3.5.3.26; URUR-RXN)
   enzyme: (S)-ureidoglycine aminohydrolase, encoded by Sphfalx01G025900
5. 2 H+ + H2O + (S)-ureidoglycolate => 2 ammonium + CO2 + glyoxylate (EC 3.5.1.116; UREIDOGLYCOLATE-HYDROLASE-RXN)
   enzyme: ureidoglycolate amidohydrolase, encoded by Sphfalx12G031400

Genes (4): Sphfalx03G010200, Sphfalx17G102700, Sphfalx01G025900, Sphfalx12G031400
